# Dioxin degradation - Streptomyces tubercidicus
KEGG pathway stud00621
Organism: Streptomyces tubercidicus (Prokaryotes > Bacteria > Actinomycetota > Streptomyces)
Derived from the reference map by orthology, which does not show that the pathway is active here.
Class: Metabolism > Xenobiotics biodegradation and metabolism

Dioxins and dioxin-like compounds, including PCDDs, PCDFs and PCBs, are persistent organic pollutants (POPs) that are resistant to environmental degradation. However, POPs can be degraded by certain microorganisms with acquisition of a novel set of enzymes, such as biphenyl degradation by Paraburkholderia xenovorans LB400 involving four novel enzymes encoded in operon-like structures. DDT, another POP, and carbazol are also known to be degraded in similar pathways.

Reactions
- 2-Hydroxy-2,4-pentadienoate => 4-Hydroxy-2-oxopentanoate. 2-Hydroxy-2,4-pentadienoate + H2O <=> 4-Hydroxy-2-oxopentanoate (R02601, EC 4.2.1.80). Catalysed by 2-keto-4-pentenoate hydratase: STRTU_001455, STRTU_001637, STRTU_001678.
- 4-Hydroxy-2-oxopentanoate => Pyruvate + Acetaldehyde. Acetaldehyde + Pyruvate <=> 4-Hydroxy-2-oxopentanoate (R00750, EC 4.1.3.39). Catalysed by 4-hydroxy 2-oxovalerate aldolase: dmpG (STRTU_001457), dmpG (STRTU_001635).
- Acetaldehyde => Acetyl-CoA. Acetaldehyde + CoA + NAD+ <=> Acetyl-CoA + NADH + H+ (R00228, EC 1.2.1.10). Catalysed by acetaldehyde dehydrogenase: STRTU_001456, STRTU_001636.
- 2-Hydroxymuconate <=> gamma-Oxalocrotonate (R03966, EC 5.3.2.6). Catalysed by 4-oxalocrotonate tautomerase: STRTU_000932, STRTU_005664.
- gamma-Oxalocrotonate => 2-Hydroxy-2,4-pentadienoate. gamma-Oxalocrotonate <=> 2-Hydroxy-2,4-pentadienoate + CO2 (R02602, EC 4.1.1.77). Catalysed by 2-oxo-3-hexenedioate decarboxylase: STRTU_001643, STRTU_001677.

Compounds on the reference map, across all species
Pyruvate; Acetyl-CoA; Acetaldehyde; Catechol; Anthranilate; Benzoate; 2-Hydroxy-2,4-pentadienoate; Salicylate; 2-Hydroxy-6-oxo-6-phenylhexa-2,4-dienoate; 4-Chlorobenzoate; 2-Hydroxymuconate; Biphenyl-2,3-diol; 4-Chlorophenylacetate; gamma-Oxalocrotonate; 2,2',3-Trihydroxybiphenyl; 4-Hydroxy-2-oxopentanoate; 1,1-Dichloro-2,2-bis(4-chlorophenyl)ethylene; DDT; 4-Chlorobiphenyl; cis-2,3-Dihydro-2,3-dihydroxy-4'-chlorobiphenyl; 2,3-Dihydroxy-4'-chlorobiphenyl; 2-Hydroxy-6-oxo-6-(4'-chlorophenyl)-hexa-2,4-dienoate; Biphenyl; cis-2,3-Dihydro-2,3-dihydroxybiphenyl; 1,1-Dichloro-2-(dihydroxy-4'-chlorophenyl)-2-(4'-chlorophenyl)ethylene; 6-Oxo-2-hydroxy-7-(4'-chlorophenyl)-3,8,8-trichloroocta-2E,4E,7E-trienoate; 2-(4'-Chlorophenyl)-3,3-dichloropropenoate; 2,3,7,8-Tetrachlorodibenzodioxin; Dibenzofuran; 2-Hydroxy-6-oxo-6-(2-hydroxyphenyl)-hexa-2,4-dienoate; Dibenzo-p-dioxin; 2,2',3-Trihydroxydiphenylether; 2-Hydroxy-6-oxo-6-(2-hydroxyphenoxy)-hexa-2,4-dienoate; Carbazole; 2'-Aminobiphenyl-2,3-diol; 2-Hydroxy-6-oxo-(2'-aminophenyl)-hexa-2,4-dienoate; 3,4,3',4'-Tetrachlorobiphenyl; 2-Hydroxy-3-chloropenta-2,4-dienoate; 3,3',4,4',5-Pentachlorobiphenyl; 1,2,3,7,8-Pentachlorodibenzodioxin; 1,2,3,4,7,8-Hexachlorodibenzodioxin; 1,2,3,6,7,8-Hexachlorodibenzodioxin; 1,2,3,7,8,9-Hexachlorodibenzodioxin; 1,2,3,4,6,7,8-Heptachlorodibenzodioxin; 2,3,7,8-Tetrachlorodibenzofuran; 1,2,3,7,8-Pentachlorodibenzofuran; 2,3,4,7,8-Pentachlorodibenzofuran; 1,2,3,4,7,8-Hexachlorodibenzofuran; 1,2,3,7,8,9-Hexachlorodibenzofuran; 1,2,3,6,7,8-Hexachlorodibenzofuran; 2,3,4,6,7,8-Hexachlorodibenzofuran; 1,2,3,4,6,7,8-Heptachlorodibenzofuran; 1,2,3,4,7,8,9-Heptachlorodibenzofuran; 1,2,3,4,6,7,8,9-Octachlorodibenzofuran; 3,4,4',5-Tetrachlorobiphenyl; 3,4,5,3',4',5'-Hexachlorobiphenyl; 2,3,4,3',4'-Pentachlorobiphenyl; 2,3,4,4',5-Pentachlorobiphenyl; 2,3',4,4',5-Pentachlorobiphenyl; 2,3',4,4',5'-Pentachlorobiphenyl; 2,3,3',4,4',5-Hexachlorobiphenyl; 2,3,3',4,4',5'-Hexachlorobiphenyl; 2,3',4,4',5,5'-Hexachlorobiphenyl; 2,3,3',4,4',5,5'-Heptachlorobiphenyl; 1,2,3,4,6,7,8,9-Octachlorodibenzo-p-dioxin; cis-3-[2,2-Dichloro-1-(4-chlorophenyl)vinyl]-6-chlorocyclohexa-3,5-diene-1,2-diol

Related pathways
- Citrate cycle (TCA cycle); Tyrosine metabolism; Benzoate degradation; Fluorobenzoate degradation; Pyruvate metabolism; Aminobenzoate degradation
